MapMan bin: Protein homeostasis > autophagy > phagophore expansion > ATG12-ATG5-ATG16 conjugation system > ubiquitin-fold protein (ATG12)
Species: Brachypodium distachyon
Database: MapMan bin assignment (PLAZA 5.0)
Identifier: 19.3.3.3.1
Parent bin: Protein homeostasis > autophagy > phagophore expansion > ATG12-ATG5-ATG16 conjugation system

Genes assigned to this bin (2):
- LOC100846002 (ubiquitin-like protein ATG12)
- LOC100832741 (ubiquitin-like protein ATG12)
